Pathway: Cobalamin transport and metabolism - Priestia koreensis
KEGG pathway pks04980
Organism: Priestia koreensis (Prokaryotes > Bacteria > Bacilli > Priestia)
Derived from the reference map by orthology, which does not show that the pathway is active here.
Class: Organismal Systems > Digestive system

## Interactions and regulation (reference wiring, genes placed by orthology)
Key: -> activation, -| inhibition, => induced expression, =| repressed expression, --- binding, -+- dissociation, ..> indirect effect, -/- lost interaction, ... state change.
IE339_16020 [MMAB] -> Cob(II)alamin (binding/association)
Cobamide coenzyme -> scpA/IE339_18500 [MUT]
Cobamide coenzyme --- meaB
meaB --- scpA/IE339_18500 [MUT]

## Genes
IE339_16020: cob(I)yrinic acid a,c-diamide adenosyltransferase [K00798; EC 2.5.1.17]
meaB (IE339_18490): methylmalonyl Co-A mutase-associated GTPase MeaB [K07588; EC 3.6.5.-]
scpA (IE339_18495): methylmalonyl-CoA mutase [K01847; EC 5.4.99.2]
IE339_18500: hypothetical protein [K01847; EC 5.4.99.2]
metH (IE339_05230): methionine synthase [K00548; EC 2.1.1.13]
